One subsystem of EMBL GEMs Salinibacillus kushneri CGMCC 1 3566, a genome-scale metabolic model of Salinibacillus kushneri CGMCC 1 3566: 3 reactions and 8 genes.
The model file names no subsystems; reactions are grouped by the subsystem or pathway that their identifiers have in BiGG, VMH, KEGG or MetaCyc, so a group may be only a fragment of its pathway.

1. Alcohol dehydrogenase  glycerol  NADP, EC 1.1.1.72
   D-Glyceraldehyde + H+ + NADPH -> Glycerol + NADP+  (cytosol)
   Genes: WP_093135609.1 or WP_093137864.1

2. Dihydroxyacetone kinase, EC 2.7.1.29
   ATP + Dihydroxyacetone -> ADP + Dihydroxyacetone phosphate + H+  (cytosol)
   Genes: WP_093131537.1 or WP_093131621.1

3. D-Glyceraldehyde dehydrogenase, EC 1.2.1.3
   D-Glyceraldehyde + H2O + NAD+ -> (R)-Glycerate + 2 H+ + NADH  (cytosol)
   Genes: WP_093131265.1 or WP_093131520.1 or WP_093136574.1 or WP_093137361.1

Genes: WP_093135609.1, WP_093137864.1, WP_093131537.1, WP_093131621.1, WP_093131265.1, WP_093131520.1, WP_093136574.1, WP_093137361.1

Subsystem: Glycerolipid metabolism